SNARE interactions in vesicular transport - Apostichopus japonicus (Japanese sea cucumber)
KEGG pathway ajj04130
Organism: Apostichopus japonicus (Japanese sea cucumber) (Eukaryotes > Animals > other Deuterostomes > Echinoderms)
The steps and any description are KEGG's general ones. This genome's genes are matched to them by orthology.
Only part of this genome's gene assignments is listed here.
Class: Genetic Information Processing > Folding, sorting and degradation

## Interactions and regulation (reference wiring, genes placed by orthology)
* 139975593 [VAMP2] activates 139981641 [STX1A].
* 139963978 [VAMP4] activates 139981641 [STX1A].
* 139963978 [VAMP4] activates the complex of 139963776 [STX16] + 139963591 [STX6] + 139968755 [VTI1].
* 139967300 [YKT6] activates 139968755 [VTI1].
* 139963953 [SEC22] activates the complex of 139968037 [SEC20] + 139978726 [USE1] + 139968124 [STX18].

## Genes
* 139981641: syntaxin 1A [K04560]
* 139963776: syntaxin 16 [K08489]
* 139971054: syntaxin 5 [K08490]
* 139964812: syntaxin 17 [K08491]
* 139968124: syntaxin 18 [K08492]
* 139968755: vesicle transport through interaction with t-SNAREs homolog 1A-like [K08493]
* 139980755: Golgi SNAP receptor complex member 1 [K08495]
* 139965019: Golgi SNAP receptor complex member 2 [K08496]
* 139968037: protein transport protein SEC20 [K08497]
* 139963591: syntaxin 6 [K08498]
* 139978726: unconventional SNARE in the endoplasmic reticulum protein 1 [K08507]
* 139981693: synaptosomal-associated protein 29 [K08509]
* 139963978: vesicle-associated membrane protein 4 [K08513]
* 139969134: vesicle-associated membrane protein 7-like [K08515]
* 139979781: vesicle-associated membrane protein 7-like [K08515]
* 139967300: synaptobrevin homolog YKT6 [K08516]
* 139963953: vesicle transport protein SEC22 [K08517]
* 139975593: vesicle-associated membrane protein 2 [K13504]
